Pathway: D-Amino acid metabolism - Ruminococcus sp. SR1/5
KEGG pathway rum00470
Organism: Ruminococcus sp. SR1/5 (Prokaryotes > Bacteria > Clostridia > Ruminococcus)
Projected from a reference pathway through KEGG orthologs, so not all of it need apply to this organism.
Only part of this genome's gene assignments is listed here.
Class: Metabolism > Metabolism of other amino acids

Reactions
L-Alanine <=> D-Alanine (R00401, EC 5.1.1.1). Catalysed by alanine racemase: CK1_06680.
D-Alanine => D-Alanyl-D-alanine. ATP + 2 D-Alanine <=> ADP + Orthophosphate + D-Alanyl-D-alanine (R01150, EC 6.3.2.4). Catalysed by D-alanine-D-alanine ligase: CK1_24660.
D-Glutamate => UDP-N-acetylmuramoyl-L-alanyl-D-glutamate. ATP + UDP-N-acetylmuramoyl-L-alanine + D-Glutamate <=> ADP + Orthophosphate + UDP-N-acetylmuramoyl-L-alanyl-D-glutamate (R02783, EC 6.3.2.9). Catalysed by UDP-N-acetylmuramoylalanine--D-glutamate ligase: CK1_22480.
L-Glutamate <=> D-Glutamate (R00260, EC 5.1.1.3). Catalysed by glutamate racemase: CK1_13330.
LL-2,6-Diaminoheptanedioate <=> meso-2,6-Diaminoheptanedioate (R02735, EC 5.1.1.7). Catalysed by diaminopimelate epimerase: CK1_22910.
